A KEGG organism pathway
Organism: Panulirus ornatus (ornate spiny lobster) (Eukaryotes > Animals > other Arthropods > Crustaceans)
Genes are placed on KEGG's reference pathway by orthology. The organism may not use every step.
Only part of this genome's gene assignments is listed here.

Reaction sequence 1:
1. 1-Phosphatidyl-D-myo-inositol => 1-Phosphatidyl-1D-myo-inositol 4-phosphate. ATP + 1-Phosphatidyl-D-myo-inositol <=> ADP + 1-Phosphatidyl-1D-myo-inositol 4-phosphate (R03361, EC 2.7.1.67). Catalysed by phosphatidylinositol 4-kinase A: Pi4KIIIalpha (139747038); phosphatidylinositol 4-kinase type 2: Pi4KIIalpha (139747293); phosphatidylinositol 4-kinase B: fwd (139754838).
2. 1-Phosphatidyl-1D-myo-inositol 4-phosphate => 1-Phosphatidyl-D-myo-inositol 4,5-bisphosphate. ATP + 1-Phosphatidyl-1D-myo-inositol 4-phosphate <=> ADP + 1-Phosphatidyl-D-myo-inositol 4,5-bisphosphate (R03469, EC 2.7.1.68). Catalysed by 1-phosphatidylinositol-4-phosphate 5-kinase: 139765081.
3. 1-Phosphatidyl-D-myo-inositol 4,5-bisphosphate => D-myo-Inositol 1,4,5-trisphosphate. 1-Phosphatidyl-D-myo-inositol 4,5-bisphosphate + H2O <=> D-myo-Inositol 1,4,5-trisphosphate + 1,2-Diacyl-sn-glycerol (R03435, EC 3.1.4.11). Catalysed by phosphatidylinositol phospholipase C, gamma-1: sl (139758710); phosphatidylinositol phospholipase C, delta: 139763203; phosphatidylinositol phospholipase C, beta: Plc21C (139757084), norpA (139763235); phosphatidylinositol phospholipase C, epsilon: 139748281.
4. D-myo-Inositol 1,4,5-trisphosphate => 1D-myo-Inositol 1,3,4,5-tetrakisphosphate. ATP + D-myo-Inositol 1,4,5-trisphosphate <=> ADP + 1D-myo-Inositol 1,3,4,5-tetrakisphosphate (R03433, EC 2.7.1.127). Catalysed by 1D-myo-inositol-triphosphate 3-kinase: 139760329, IP3K1 (139761341).

Reaction sequence 2 (genes listed for only part of it):
1. 1D-myo-Inositol 1,3,4,5-tetrakisphosphate => 1D-myo-Inositol 1,3,4-trisphosphate. 1D-myo-Inositol 1,3,4,5-tetrakisphosphate + H2O <=> 1D-myo-Inositol 1,3,4-trisphosphate + Orthophosphate (R03430, EC 3.1.3.56). Catalysed by inositol polyphosphate 5-phosphatase INPP5A: 5PtaseI (139756934); inositol polyphosphate 5-phosphatase INPP5J/K: 139754649.
2. 1D-myo-Inositol 1,3,4-trisphosphate => D-myo-Inositol 3,4-bisphosphate. 1D-myo-Inositol 1,3,4-trisphosphate + H2O <=> D-myo-Inositol 3,4-bisphosphate + Orthophosphate (R03427, EC 3.1.3.57). Catalysed by inositol polyphosphate 1-phosphatase: Ipp (139766033).
3. D-myo-Inositol 3,4-bisphosphate => 1D-myo-Inositol 3-phosphate. Reaction R04372.
4. 1D-myo-Inositol 3-phosphate => myo-Inositol. 1D-myo-Inositol 3-phosphate + H2O <=> myo-Inositol + Orthophosphate (R01187, EC 3.1.3.25). Catalysed by myo-inositol-1(or 4)-monophosphatase: 139754584.

Reaction sequence 3 (genes listed for only part of it):
1. 1D-myo-Inositol 1,3,4-trisphosphate => 1D-myo-Inositol 1,3,4,6-tetrakisphosphate. ATP + 1D-myo-Inositol 1,3,4-trisphosphate <=> ADP + 1D-myo-Inositol 1,3,4,6-tetrakisphosphate (R03429, EC 2.7.1.159). Catalysed by inositol-1,3,4-trisphosphate 5/6-kinase / inositol-tetrakisphosphate 1-kinase: 139760326.
2. 1D-myo-Inositol 1,3,4,6-tetrakisphosphate => 1D-myo-Inositol 1,3,4,5,6-pentakisphosphate. ATP + 1D-myo-Inositol 1,3,4,6-tetrakisphosphate <=> ADP + 1D-myo-Inositol 1,3,4,5,6-pentakisphosphate (R03478, EC 2.7.1.140). Catalysed by inositol-polyphosphate multikinase: Ipk2 (139758721).
3. 1D-myo-Inositol 1,3,4,5,6-pentakisphosphate => Phytic acid. Reaction R05202.

Further reactions:
- 1-Phosphatidyl-D-myo-inositol => Inositol 1-phosphate. 1-Phosphatidyl-D-myo-inositol + H2O <=> Inositol 1-phosphate + 1,2-Diacyl-sn-glycerol (R03332, EC 3.1.4.11). Catalysed by phosphatidylinositol phospholipase C, gamma-1: sl; phosphatidylinositol phospholipase C, delta: 139763203; phosphatidylinositol phospholipase C, beta: Plc21C, norpA; phosphatidylinositol phospholipase C, epsilon: 139748281.
- Inositol 1-phosphate => myo-Inositol. Inositol 1-phosphate + H2O <=> myo-Inositol + Orthophosphate (R01185, EC 3.1.3.25). Catalysed by myo-inositol-1(or 4)-monophosphatase: 139754584.
- myo-Inositol <=> 2,4,6/3,5-Pentahydroxycyclohexanone. myo-Inositol + NAD+ <=> 2,4,6/3,5-Pentahydroxycyclohexanone + NADH + H+ (R01183, EC 1.1.1.18). Catalysed by myo-inositol 2-dehydrogenase / D-chiro-inositol 1-dehydrogenase: 139760648.
- 3-Oxopropanoate => Acetyl-CoA. 3-Oxopropanoate + CoA + NAD+ <=> Acetyl-CoA + CO2 + NADH + H+ (R00705, EC 1.2.1.18, 1.2.1.27). Catalysed by malonate-semialdehyde dehydrogenase (acetylating) / methylmalonate-semialdehyde dehydrogenase: 139765246.
- 3-Oxopropanoate => Acetyl-CoA. 3-Oxopropanoate + CoA + NADP+ <=> Acetyl-CoA + CO2 + NADPH + H+ (R00706, EC 1.2.1.18). Catalysed by malonate-semialdehyde dehydrogenase (acetylating) / methylmalonate-semialdehyde dehydrogenase: 139765246.
- Glycerone phosphate => D-Glyceraldehyde 3-phosphate. D-Glyceraldehyde 3-phosphate <=> Glycerone phosphate (R01015, EC 5.3.1.1). Catalysed by triosephosphate isomerase (TIM): Tpi (139763516), 139764503.
- myo-Inositol => D-Glucuronate. myo-Inositol + Oxygen <=> D-Glucuronate + H2O (R01184, EC 1.13.99.1). Catalysed by inositol oxygenase: Miox (139760653).
- myo-Inositol => 1-Phosphatidyl-D-myo-inositol. CDP-diacylglycerol + myo-Inositol <=> CMP + 1-Phosphatidyl-D-myo-inositol (R01802, EC 2.7.8.11). Catalysed by CDP-diacylglycerol--inositol 3-phosphatidyltransferase: Pis (139754994).
- 1-Phosphatidyl-D-myo-inositol => 1-Phosphatidyl-1D-myo-inositol 3-phosphate. ATP + 1-Phosphatidyl-D-myo-inositol <=> ADP + 1-Phosphatidyl-1D-myo-inositol 3-phosphate (R03362, EC 2.7.1.137, 2.7.1.154). Catalysed by phosphatidylinositol 3-kinase: Pi3K59F (139751546); phosphatidylinositol-4-phosphate 3-kinase: 139761616.
- 1-Phosphatidyl-1D-myo-inositol 3-phosphate => 1-Phosphatidyl-D-myo-inositol. 1-Phosphatidyl-1D-myo-inositol 3-phosphate + H2O <=> 1-Phosphatidyl-D-myo-inositol + Orthophosphate (R03363, EC 3.1.3.67). Catalysed by phosphatidylinositol-3,4,5-trisphosphate 3-phosphatase and dual-specificity protein phosphatase PTEN: 139758476.
- Phosphatidylinositol-3,4,5-trisphosphate => 1-Phosphatidyl-D-myo-inositol 4,5-bisphosphate. Phosphatidylinositol-3,4,5-trisphosphate + H2O <=> 1-Phosphatidyl-D-myo-inositol 4,5-bisphosphate + Orthophosphate (R04513, EC 3.1.3.67). Catalysed by phosphatidylinositol-3,4,5-trisphosphate 3-phosphatase and dual-specificity protein phosphatase PTEN: 139758476.
- 1-Phosphatidyl-D-myo-inositol 4,5-bisphosphate => 1-Phosphatidyl-1D-myo-inositol 4-phosphate. 1-Phosphatidyl-D-myo-inositol 4,5-bisphosphate + H2O <=> 1-Phosphatidyl-1D-myo-inositol 4-phosphate + Orthophosphate (R04404, EC 3.1.3.36). Catalysed by inositol polyphosphate 5-phosphatase INPP5B/F: Ocrl (139750825); inositol polyphosphate 5-phosphatase INPP5E: INPP5E (139746865); synaptojanin: Synj (139755422).
- 1-Phosphatidyl-1D-myo-inositol 4-phosphate => 1-Phosphatidyl-1D-myo-inositol 3,4-bisphosphate. ATP + 1-Phosphatidyl-1D-myo-inositol 4-phosphate <=> ADP + 1-Phosphatidyl-1D-myo-inositol 3,4-bisphosphate (R05795, EC 2.7.1.154). Catalysed by phosphatidylinositol-4-phosphate 3-kinase: 139761616.
- 1-Phosphatidyl-1D-myo-inositol 3-phosphate => 1-Phosphatidyl-1D-myo-inositol 3,5-bisphosphate. ATP + 1-Phosphatidyl-1D-myo-inositol 3-phosphate <=> ADP + 1-Phosphatidyl-1D-myo-inositol 3,5-bisphosphate (R05802, EC 2.7.1.150). Catalysed by 1-phosphatidylinositol-3-phosphate 5-kinase: fab1 (139756131).
- 1-Phosphatidyl-1D-myo-inositol 3,5-bisphosphate => 1-Phosphatidyl-1D-myo-inositol 5-phosphate. 1-Phosphatidyl-1D-myo-inositol 3,5-bisphosphate + H2O <=> 1-Phosphatidyl-1D-myo-inositol 5-phosphate + Orthophosphate (R10928, EC 3.1.3.95). Catalysed by myotubularin-related protein 1/2: mtm (139757235); myotubularin-related protein 3/4: 139749868; myotubularin-related protein 6/7/8: Mtmr6 (139747122); myotubularin-related protein 14: EDTP (139749423).
- 1-Phosphatidyl-1D-myo-inositol 5-phosphate => 1-Phosphatidyl-D-myo-inositol 4,5-bisphosphate. ATP + 1-Phosphatidyl-1D-myo-inositol 5-phosphate <=> ADP + 1-Phosphatidyl-D-myo-inositol 4,5-bisphosphate (R05803, EC 2.7.1.149). Catalysed by 1-phosphatidylinositol-5-phosphate 4-kinase: PIP4K (139751439).
- 1-Phosphatidyl-D-myo-inositol 4,5-bisphosphate => Phosphatidylinositol-3,4,5-trisphosphate. ATP + 1-Phosphatidyl-D-myo-inositol 4,5-bisphosphate <=> ADP + Phosphatidylinositol-3,4,5-trisphosphate (R04545, EC 2.7.1.153). Catalysed by phosphatidylinositol-4,5-bisphosphate 3-kinase catalytic subunit alpha/beta/delta: 139751360, Pi3K92E (139754151).
- Phosphatidylinositol-3,4,5-trisphosphate => 1-Phosphatidyl-1D-myo-inositol 3,4-bisphosphate. Phosphatidylinositol-3,4,5-trisphosphate + H2O <=> 1-Phosphatidyl-1D-myo-inositol 3,4-bisphosphate + Orthophosphate (R09827, EC 3.1.3.36). Catalysed by inositol polyphosphate 5-phosphatase INPP5B/F: Ocrl; inositol polyphosphate 5-phosphatase INPP5E: INPP5E; synaptojanin: Synj.
- 1-Phosphatidyl-1D-myo-inositol 3,5-bisphosphate => 1-Phosphatidyl-1D-myo-inositol 3-phosphate. 1-Phosphatidyl-1D-myo-inositol 3,5-bisphosphate + H2O <=> 1-Phosphatidyl-1D-myo-inositol 3-phosphate + Orthophosphate (R12124, EC 3.1.3.-). Catalysed by phosphatidylinositol 3,5-bisphosphate 5-phosphatase: FIG4 (139762834).
- 1-Phosphatidyl-1D-myo-inositol 4-phosphate => 1-Phosphatidyl-D-myo-inositol. 1-Phosphatidyl-1D-myo-inositol 4-phosphate + H2O <=> 1-Phosphatidyl-D-myo-inositol + Orthophosphate (R11680, EC 3.1.3.-). Catalysed by phosphatidylinositol 4-phosphatase: Sac1 (139750307); phosphatidylinositol 4-phosphatase: sp3 (139761436).
- D-myo-Inositol 1,4,5-trisphosphate => 1D-myo-Inositol 1,4-bisphosphate. D-myo-Inositol 1,4,5-trisphosphate + H2O <=> 1D-myo-Inositol 1,4-bisphosphate + Orthophosphate (R03394, EC 3.1.3.56). Catalysed by inositol polyphosphate 5-phosphatase INPP5A: 5PtaseI; inositol polyphosphate 5-phosphatase INPP5J/K: 139754649.
- 1D-myo-Inositol 1,4-bisphosphate => myo-Inositol 4-phosphate. 1D-myo-Inositol 1,4-bisphosphate + H2O <=> myo-Inositol 4-phosphate + Orthophosphate (R03393, EC 3.1.3.57). Catalysed by inositol polyphosphate 1-phosphatase: Ipp.
- myo-Inositol 4-phosphate => myo-Inositol. myo-Inositol 4-phosphate + H2O <=> myo-Inositol + Orthophosphate (R01186, EC 3.1.3.25). Catalysed by myo-inositol-1(or 4)-monophosphatase: 139754584.
- D-myo-Inositol 1,4,5-trisphosphate => 1D-myo-Inositol 1,4,5,6-tetrakisphosphate. ATP + D-myo-Inositol 1,4,5-trisphosphate <=> ADP + 1D-myo-Inositol 1,4,5,6-tetrakisphosphate (R05800, EC 2.7.1.151). Catalysed by inositol-polyphosphate multikinase: Ipk2.
- 1D-myo-Inositol 1,4,5,6-tetrakisphosphate => 1D-myo-Inositol 1,3,4,5,6-pentakisphosphate. ATP + 1D-myo-Inositol 1,4,5,6-tetrakisphosphate <=> ADP + 1D-myo-Inositol 1,3,4,5,6-pentakisphosphate (R05801, EC 2.7.1.151). Catalysed by inositol-polyphosphate multikinase: Ipk2.
- 1D-myo-Inositol 1,3,4-trisphosphate => 1D-myo-Inositol 1,3,4,5-tetrakisphosphate. ATP + 1D-myo-Inositol 1,3,4-trisphosphate <=> ADP + 1D-myo-Inositol 1,3,4,5-tetrakisphosphate (R03428, EC 2.7.1.159). Catalysed by inositol-1,3,4-trisphosphate 5/6-kinase / inositol-tetrakisphosphate 1-kinase: 139760326.
- 1-Diphosinositol pentakisphosphate => 1D-myo-Inositol 1,5-bis(diphosphate) 2,3,4,6-tetrakisphosphate. ATP + 1-Diphosinositol pentakisphosphate <=> ADP + 1D-myo-Inositol 1,5-bis(diphosphate) 2,3,4,6-tetrakisphosphate (R10548, EC 2.7.4.21). Catalysed by inositol-hexakisphosphate 5-kinase: Ip6k (139759187).
- Phytic acid => 5-PP-InsP5. ATP + Phytic acid <=> ADP + 5-PP-InsP5 (R09087, EC 2.7.4.21). Catalysed by inositol-hexakisphosphate 5-kinase: Ip6k.
- 1D-myo-Inositol 3,4,5,6-tetrakisphosphate <=> 1D-myo-Inositol 1,3,4,5,6-pentakisphosphate. ATP + 1D-myo-Inositol 3,4,5,6-tetrakisphosphate <=> ADP + 1D-myo-Inositol 1,3,4,5,6-pentakisphosphate (R03479, EC 2.7.1.134). Catalysed by inositol-1,3,4-trisphosphate 5/6-kinase / inositol-tetrakisphosphate 1-kinase: 139760326.
- D-Glucose 6-phosphate <=> 1D-myo-Inositol 3-phosphate (R07324, EC 5.5.1.4). Catalysed by myo-inositol-1-phosphate synthase: 139752650.
- 1D-chiro-Inositol <=> 1-Keto-D-chiro-inositol. 1D-chiro-Inositol + NAD+ <=> 1-Keto-D-chiro-inositol + NADH + H+ (R09951, EC 1.1.1.369). Catalysed by myo-inositol 2-dehydrogenase / D-chiro-inositol 1-dehydrogenase: 139760648.

The pathway described above: Inositol phosphate metabolism - Panulirus ornatus (ornate spiny lobster)
KEGG pathway porn00562
Class: Metabolism > Carbohydrate metabolism

Modules complete in this genome:
- Inositol phosphate metabolism, PI=> PIP2 => Ins(1,4,5)P3 => Ins(1,3,4,5)P4 (M00130)
